# Arginine biosynthesis - Caldicellulosiruptor acetigenus 6A
KEGG pathway clc00220
Organism: Caldicellulosiruptor acetigenus 6A (Prokaryotes > Bacteria > other Bacillota > Caldicellulosiruptor)
The steps and any description are KEGG's general ones. This genome's genes are matched to them by orthology.
Class: Metabolism > Amino acid metabolism

Arginine biosynthesis, ornithine => arginine (module M00844, complete in this genome):
1. Carbamoyl phosphate + L-Ornithine => L-Citrulline. Carbamoyl phosphate + L-Ornithine <=> Orthophosphate + L-Citrulline (R01398, EC 2.1.3.3). Catalysed by ornithine carbamoyltransferase: Calla_0960.
2. L-Citrulline + L-Aspartate => N-(L-Arginino)succinate. ATP + L-Citrulline + L-Aspartate <=> AMP + Diphosphate + N-(L-Arginino)succinate (R01954, EC 6.3.4.5). Catalysed by argininosuccinate synthase: Calla_0638.
3. N-(L-Arginino)succinate => L-Arginine + Fumarate. N-(L-Arginino)succinate <=> Fumarate + L-Arginine (R01086, EC 4.3.2.1). Catalysed by argininosuccinate lyase: Calla_0637.

Arginine biosynthesis, glutamate => acetylcitrulline => arginine (module M00845, partly present):
1. L-Glutamate => N-Acetyl-L-glutamate. Acetyl-CoA + L-Glutamate <=> CoA + N-Acetyl-L-glutamate (R00259, EC 2.3.1.1). Catalysed by N-acetylglutamate synthase: Calla_1979.
2. N-Acetyl-L-glutamate => N-Acetyl-L-glutamate 5-phosphate. ATP + N-Acetyl-L-glutamate <=> ADP + N-Acetyl-L-glutamate 5-phosphate (R02649, EC 2.7.2.8). Catalysed by acetylglutamate kinase: Calla_0496.
3. N-Acetyl-L-glutamate 5-phosphate => N-Acetyl-L-glutamate 5-semialdehyde. N-Acetyl-L-glutamate 5-semialdehyde + Orthophosphate + NADP+ <=> N-Acetyl-L-glutamate 5-phosphate + NADPH + H+ (R03443, EC 1.2.1.38). Catalysed by N-acetyl-gamma-glutamyl-phosphate reductase: Calla_0497.
4. N-Acetyl-L-glutamate 5-semialdehyde => N-Acetylornithine. N-Acetylornithine + 2-Oxoglutarate <=> N-Acetyl-L-glutamate 5-semialdehyde + L-Glutamate (R02283, EC 2.6.1.11). Catalysed by acetylornithine/N-succinyldiaminopimelate aminotransferase: Calla_1496.
5. N-Acetylornithine + Carbamoyl phosphate => N-Acetyl-L-citrulline. Reaction R07245. No gene is listed for this step.
6. N-Acetyl-L-citrulline => L-Citrulline. Reaction R09107. No gene is listed for this step.
7. L-Citrulline + L-Aspartate => N-(L-Arginino)succinate. Reaction R01954 (Calla_0638), as in step 2 of module M00844.
8. N-(L-Arginino)succinate => L-Arginine + Fumarate. Reaction R01086 (Calla_0637), as in step 3 of module M00844.

Ornithine-ammonia cycle (module M00978, partly present):
1. Ammonia => L-Glutamine. ATP + L-Glutamate + Ammonia <=> ADP + Orthophosphate + L-Glutamine (R00253, EC 6.3.1.2). Catalysed by glutamine synthetase: Calla_1755.
2. L-Glutamine => Carbamoyl phosphate. 2 ATP + L-Glutamine + HCO3- + H2O <=> 2 ADP + Orthophosphate + L-Glutamate + Carbamoyl phosphate (R00575, EC 6.3.5.5). Catalysed by carbamoyl-phosphate synthase large subunit: Calla_0758, Calla_0959; carbamoyl-phosphate synthase small subunit: Calla_0958.
3. Carbamoyl phosphate => L-Citrulline. Reaction R01398 (Calla_0960), as in step 1 of module M00844.
4. L-Citrulline => N-(L-Arginino)succinate. Reaction R01954 (Calla_0638), as in step 2 of module M00844.
5. N-(L-Arginino)succinate => L-Arginine. Reaction R01086 (Calla_0637), as in step 3 of module M00844.
6. L-Arginine => CO2 + Ammonia. Reaction R13308. No gene is listed for this step.

Further reactions:
- L-Glutamine => Ammonia. L-Glutamine + H2O <=> L-Glutamate + Ammonia (R00256, EC 3.5.1.2, 6.3.5.5). Catalysed by carbamoyl-phosphate synthase large subunit: Calla_0758, Calla_0959; carbamoyl-phosphate synthase small subunit: Calla_0958; phosphoribosylformylglycinamidine synthase subunit PurQ / glutaminase: Calla_0820.
- 2-Oxoglutarate => L-Glutamate. L-Aspartate + 2-Oxoglutarate <=> Oxaloacetate + L-Glutamate (R00355, EC 2.6.1.1). Catalysed by aspartate aminotransferase: Calla_0540.

Compounds on the reference map, across all species:
CO2; Ammonia; L-Glutamate; 2-Oxoglutarate; L-Aspartate; L-Arginine; L-Glutamine; L-Ornithine; Urea; Fumarate; Carbamoyl phosphate; HCO3-; L-Citrulline; N-Acetylornithine; N-Acetyl-L-glutamate; Urea-1-carboxylate; N-Acetyl-L-glutamate 5-semialdehyde; N-(L-Arginino)succinate; N-Acetyl-L-glutamate 5-phosphate; N-Acetyl-L-citrulline; LysW-L-glutamate; LysW-L-glutamyl 5-phosphate; LysW-L-glutamate 5-semialdehyde; LysW-L-ornithine

Modules complete in this genome:
- Arginine biosynthesis, ornithine => arginine (M00844)

Related pathways:
- Citrate cycle (TCA cycle); Pyrimidine metabolism; Alanine, aspartate and glutamate metabolism; Arginine and proline metabolism; D-Amino acid metabolism; Nitrogen metabolism
